Synthesis of DNA

Organism: Phaseolus vulgaris
Source: Plant Reactome R-PVU-9675868; GO: DNA replication (GO:0006260)

Inferred computationally, by protein orthology, from the curated rice pathway; names of forms and residue numbers follow that pathway's proteins.

Parent pathway: S phase
Contains the pathways:
- DNA replication Initiation (followed by: DNA strand Elongation)
- DNA strand Elongation (followed by: Maturation)
- Maturation

Members (sub-pathways included) (36): CDC45, EMB2411, EMB2775, FEN1, ICU2, LIG1, LOC137811776, LOC137813862, LOC137814133, LOC137814145, LOC137814593, LOC137815071, LOC137820375, LOC137821826, LOC137834593, LOC137834729, LOC137834730, LOC137838729, MCM2, MCM3, MCM4, MCM5, MCM6, PCNA1, PHAVU_002G172200g, PHAVU_002G201200g, PHAVU_004G144700g, PHAVU_005G019800g, PHAVU_005G021200g, PHAVU_006G123900g, POLA2, POLD3, PRL, RFC1, RFC2, SLD5